A KEGG organism pathway
Organism: Propioniciclava coleopterorum (Prokaryotes > Bacteria > Actinomycetota > Propioniciclava)
Derived from the reference map by orthology, which does not show that the pathway is active here.
Only part of this genome's gene assignments is listed here.

Reactions:
- Daidzin => Daidzein. Daidzin + H2O <=> Daidzein + beta-D-Glucose (R13051, EC 3.2.1.21). Catalysed by beta-glucosidase: G7070_00790.
- Genistin => Genistein. Genistin + H2O <=> Genistein + beta-D-Glucose (R13052, EC 3.2.1.21). Catalysed by beta-glucosidase: G7070_00790.
- Isoquercitrin => Quercetin. Isoquercitrin + H2O <=> Quercetin + beta-D-Glucose (R13065, EC 3.2.1.21). Catalysed by beta-glucosidase: G7070_00790.
- Naringenin 7-O-beta-D-glucoside => Naringenin. Naringenin 7-O-beta-D-glucoside + H2O <=> Naringenin + beta-D-Glucose (R13081, EC 3.2.1.21). Catalysed by beta-glucosidase: G7070_00790.

This pathway is Degradation of flavonoids - Propioniciclava coleopterorum.
KEGG pathway prv00946
Class: Metabolism > Biosynthesis of other secondary metabolites
